A KEGG organism pathway
Organism: Peptostreptococcus equinus (Prokaryotes > Bacteria > Clostridia > Peptostreptococcus)
Projected from a reference pathway through KEGG orthologs, so not all of it need apply to this organism.

## Genes
- O0R46_05320: 3'-5' exonuclease [K02342; EC 2.7.7.7]
- O0R46_02570: DNA polymerase III subunit alpha [K02337; EC 2.7.7.7]
- O0R46_05935: PolC-type DNA polymerase III [K03763; EC 2.7.7.7]
- dnaX (O0R46_00165): DNA polymerase III subunit gamma/tau [K02343; EC 2.7.7.7]
- O0R46_00810: AAA family ATPase [K02341; EC 2.7.7.7]
- holA (O0R46_06210): DNA polymerase III subunit delta [K02340; EC 2.7.7.7]
- dnaN (O0R46_00015): DNA polymerase III subunit beta [K02338; EC 2.7.7.7]
- dnaB (O0R46_09915): replicative DNA helicase [K02314; EC 5.6.2.3]
- dnaG (O0R46_05140): DNA primase [K02316; EC 2.7.7.101]
- ssb (O0R46_02115): single-stranded DNA-binding protein [K03111]
- ssb (O0R46_08460): single-stranded DNA-binding protein [K03111]
- O0R46_09275: single-stranded DNA-binding protein [K03111]
- ssb (O0R46_09965): single-stranded DNA-binding protein [K03111]
- O0R46_05825: ribonuclease HII [K03470; EC 3.1.26.4]
- polA (O0R46_06825): DNA polymerase I [K02335; EC 2.7.7.7]
- ligA (O0R46_01915): NAD-dependent DNA ligase LigA [K01972; EC 6.5.1.2]

The pathway described above: DNA replication - Peptostreptococcus equinus
KEGG pathway peb03030
Class: Genetic Information Processing > Replication and repair

A complex network of interacting proteins and enzymes is required for DNA replication. Generally, DNA replication follows a multistep enzymatic pathway. At the DNA replication fork, a DNA helicase (DnaB or MCM complex) precedes the DNA synthetic machinery and unwinds the duplex parental DNA in cooperation with the SSB or RPA. On the leading strand, replication occurs continuously in a 5 to 3 direction, whereas on the lagging strand, DNA replication occurs discontinuously by synthesis and joining of short Okazaki fragments. In prokaryotes, the leading strand replication apparatus consists of a DNA polymerase (pol III core), a sliding clamp (beta), and a clamp loader (gamma delta complex). The DNA primase (DnaG) is needed to form RNA primers. Normally, during replication of the lagging-strand DNA template, an RNA primer is removed either by an RNase H or by the 5 to 3 exonuclease activity of DNA pol I, and the DNA ligase joins the Okazaki fragments. In eukaryotes, three DNA polymerases (alpha, delta, and epsilon) have been identified. DNA primase forms a permanent complex with DNA polymerase alpha. PCNA and RFC function as a clamp and a clamp loader. FEN 1 and RNase H1 remove the RNA from the Okazaki fragments and DNA ligase I joins the DNA.
